L-threonine biosynthesis in Limimaricola cinnabarinus

Class: Amino-acid biosynthesis. Proteins placed by automatic annotation (unreviewed entries).

Sub-pathway: L-threonine from L-aspartate
Step 1 of 5: aspartate kinase (EC 2.7.2.4). Genes: CJ301_03045 (A0A2G1ML21)
  L-aspartate + ATP = 4-phospho-L-aspartate + ADP [RHEA:23776]
Step 2 of 5: aspartate-semialdehyde dehydrogenase (EC 1.2.1.11). Genes: asd (CJ301_06330, A0A2G1MI22)
  L-aspartate 4-semialdehyde + phosphate + NADP(+) = 4-phospho-L-aspartate + NADPH + H(+) [RHEA:24284]
Step 5 of 5: threonine synthase (EC 4.2.3.1). Genes: CJ301_03100 (A0A2G1ML64)
  O-phospho-L-homoserine + H2O = L-threonine + phosphate [RHEA:10840]

Not placed at a step:
Other members. Genes: CJ301_10735 (A0A2G1MG26)
